Pathway: Fatty acid biosynthesis - Clupea harengus (Atlantic herring)
KEGG pathway char00061
Organism: Clupea harengus (Atlantic herring) (Eukaryotes > Animals > Fishes > other Teleostei)
Derived from the reference map by orthology, which does not show that the pathway is active here.
Class: Metabolism > Lipid metabolism

Fatty acid biosynthesis, elongation (module M00083, complete in this genome):
Step 1: Acetyl-[acyl-carrier protein] + Malonyl-[acyl-carrier protein] => Acetoacetyl-[acp]. Acetyl-[acyl-carrier protein] + Malonyl-[acyl-carrier protein] <=> Acetoacetyl-[acp] + CO2 + Acyl-carrier protein (R04355, EC 2.3.1.179, 2.3.1.85). Catalysed by fatty acid synthase, animal type: fasn (105888867); 3-oxoacyl-[acyl-carrier-protein] synthase II: oxsm (105908871).
Step 2: Acetoacetyl-[acp] <=> (3R)-3-Hydroxybutanoyl-[acyl-carrier protein]. (3R)-3-Hydroxybutanoyl-[acyl-carrier protein] + NADP+ <=> Acetoacetyl-[acp] + NADPH + H+ (R04533, EC 2.3.1.85, 1.1.1.-). Catalysed by fatty acid synthase, animal type: fasn; carbonyl reductase 4 / 3-oxoacyl-[acyl-carrier protein] reductase beta subunit: cbr4 (105895100).
Step 3: (3R)-3-Hydroxybutanoyl-[acyl-carrier protein] <=> But-2-enoyl-[acyl-carrier protein]. (3R)-3-Hydroxybutanoyl-[acyl-carrier protein] <=> But-2-enoyl-[acyl-carrier protein] + H2O (R04428, EC 2.3.1.85). Catalysed by fatty acid synthase, animal type: fasn.
Step 4: But-2-enoyl-[acyl-carrier protein] <=> Butyryl-[acp]. Butyryl-[acp] + NADP+ <=> But-2-enoyl-[acyl-carrier protein] + NADPH + H+ (R04430, EC 2.3.1.85, 1.3.1.-). Catalysed by fatty acid synthase, animal type: fasn; mitochondrial enoyl-[acyl-carrier protein] reductase / trans-2-enoyl-CoA reductase: 105901194, mecr (105910050).
Step 5: Butyryl-[acp] + Malonyl-[acyl-carrier protein] => 3-Oxohexanoyl-[acp]. Butyryl-[acp] + Malonyl-[acyl-carrier protein] <=> 3-Oxohexanoyl-[acp] + CO2 + Acyl-carrier protein (R04952, EC 2.3.1.179, 2.3.1.85). Catalysed by fatty acid synthase, animal type: fasn; 3-oxoacyl-[acyl-carrier-protein] synthase II: oxsm.
Step 6: 3-Oxohexanoyl-[acp] <=> (3R)-3-Hydroxyhexanoyl-[acyl-carrier protein]. (3R)-3-Hydroxyhexanoyl-[acyl-carrier protein] + NADP+ <=> 3-Oxohexanoyl-[acp] + NADPH + H+ (R04953, EC 2.3.1.85, 1.1.1.-). Catalysed by fatty acid synthase, animal type: fasn; carbonyl reductase 4 / 3-oxoacyl-[acyl-carrier protein] reductase beta subunit: cbr4.
Step 7: (3R)-3-Hydroxyhexanoyl-[acyl-carrier protein] <=> trans-Hex-2-enoyl-[acp]. (3R)-3-Hydroxyhexanoyl-[acyl-carrier protein] <=> trans-Hex-2-enoyl-[acp] + H2O (R04954, EC 2.3.1.85). Catalysed by fatty acid synthase, animal type: fasn.
Step 8: trans-Hex-2-enoyl-[acp] <=> Hexanoyl-[acp]. Hexanoyl-[acp] + NADP+ <=> trans-Hex-2-enoyl-[acp] + NADPH + H+ (R04956, EC 2.3.1.85, 1.3.1.-). Catalysed by fatty acid synthase, animal type: fasn; mitochondrial enoyl-[acyl-carrier protein] reductase / trans-2-enoyl-CoA reductase: 105901194, mecr.
Step 9: Hexanoyl-[acp] + Malonyl-[acyl-carrier protein] => 3-Oxooctanoyl-[acp]. Hexanoyl-[acp] + Malonyl-[acyl-carrier protein] <=> 3-Oxooctanoyl-[acp] + CO2 + Acyl-carrier protein (R04957, EC 2.3.1.179, 2.3.1.85). Catalysed by fatty acid synthase, animal type: fasn; 3-oxoacyl-[acyl-carrier-protein] synthase II: oxsm.
Step 10: 3-Oxooctanoyl-[acp] <=> (3R)-3-Hydroxyoctanoyl-[acyl-carrier protein]. (3R)-3-Hydroxyoctanoyl-[acyl-carrier protein] + NADP+ <=> 3-Oxooctanoyl-[acp] + NADPH + H+ (R04536, EC 2.3.1.85, 1.1.1.-). Catalysed by fatty acid synthase, animal type: fasn; carbonyl reductase 4 / 3-oxoacyl-[acyl-carrier protein] reductase beta subunit: cbr4.
Step 11: (3R)-3-Hydroxyoctanoyl-[acyl-carrier protein] <=> trans-Oct-2-enoyl-[acp]. (3R)-3-Hydroxyoctanoyl-[acyl-carrier protein] <=> trans-Oct-2-enoyl-[acp] + H2O (R04537, EC 2.3.1.85). Catalysed by fatty acid synthase, animal type: fasn.
Step 12: trans-Oct-2-enoyl-[acp] <=> Octanoyl-[acp]. Octanoyl-[acp] + NADP+ <=> trans-Oct-2-enoyl-[acp] + NADPH + H+ (R04959, EC 2.3.1.85, 1.3.1.-). Catalysed by fatty acid synthase, animal type: fasn; mitochondrial enoyl-[acyl-carrier protein] reductase / trans-2-enoyl-CoA reductase: 105901194, mecr.
Step 13: Octanoyl-[acp] + Malonyl-[acyl-carrier protein] => 3-Oxodecanoyl-[acp]. Octanoyl-[acp] + Malonyl-[acyl-carrier protein] <=> 3-Oxodecanoyl-[acp] + CO2 + Acyl-carrier protein (R04960, EC 2.3.1.179, 2.3.1.85). Catalysed by fatty acid synthase, animal type: fasn; 3-oxoacyl-[acyl-carrier-protein] synthase II: oxsm.
Step 14: 3-Oxodecanoyl-[acp] <=> (3R)-3-Hydroxydecanoyl-[acyl-carrier protein]. (3R)-3-Hydroxydecanoyl-[acyl-carrier protein] + NADP+ <=> 3-Oxodecanoyl-[acp] + NADPH (R04534, EC 2.3.1.85, 1.1.1.-). Catalysed by fatty acid synthase, animal type: fasn; carbonyl reductase 4 / 3-oxoacyl-[acyl-carrier protein] reductase beta subunit: cbr4.
Step 15: (3R)-3-Hydroxydecanoyl-[acyl-carrier protein] <=> trans-Dec-2-enoyl-[acp]. (3R)-3-Hydroxydecanoyl-[acyl-carrier protein] <=> trans-Dec-2-enoyl-[acp] + H2O (R04535, EC 2.3.1.85). Catalysed by fatty acid synthase, animal type: fasn.
Step 16: trans-Dec-2-enoyl-[acp] <=> Decanoyl-[acp]. Decanoyl-[acp] + NADP+ <=> trans-Dec-2-enoyl-[acp] + NADPH + H+ (R04962, EC 2.3.1.85, 1.3.1.-). Catalysed by fatty acid synthase, animal type: fasn; mitochondrial enoyl-[acyl-carrier protein] reductase / trans-2-enoyl-CoA reductase: 105901194, mecr.
Step 17: Decanoyl-[acp] + Malonyl-[acyl-carrier protein] => 3-Oxododecanoyl-[acp]. Decanoyl-[acp] + Malonyl-[acyl-carrier protein] <=> 3-Oxododecanoyl-[acp] + CO2 + Acyl-carrier protein (R04963, EC 2.3.1.179, 2.3.1.85). Catalysed by fatty acid synthase, animal type: fasn; 3-oxoacyl-[acyl-carrier-protein] synthase II: oxsm.
Step 18: 3-Oxododecanoyl-[acp] <=> (3R)-3-Hydroxydodecanoyl-[acyl-carrier protein]. (3R)-3-Hydroxydodecanoyl-[acyl-carrier protein] + NADP+ <=> 3-Oxododecanoyl-[acp] + NADPH + H+ (R04964, EC 2.3.1.85, 1.1.1.-). Catalysed by fatty acid synthase, animal type: fasn; carbonyl reductase 4 / 3-oxoacyl-[acyl-carrier protein] reductase beta subunit: cbr4.
Step 19: (3R)-3-Hydroxydodecanoyl-[acyl-carrier protein] <=> trans-Dodec-2-enoyl-[acp]. (3R)-3-Hydroxydodecanoyl-[acyl-carrier protein] <=> trans-Dodec-2-enoyl-[acp] + H2O (R04965, EC 2.3.1.85). Catalysed by fatty acid synthase, animal type: fasn.
Step 20: trans-Dodec-2-enoyl-[acp] <=> Dodecanoyl-[acyl-carrier protein]. Dodecanoyl-[acyl-carrier protein] + NADP+ <=> trans-Dodec-2-enoyl-[acp] + NADPH + H+ (R04725, EC 2.3.1.85, 1.3.1.-). Catalysed by fatty acid synthase, animal type: fasn; mitochondrial enoyl-[acyl-carrier protein] reductase / trans-2-enoyl-CoA reductase: 105901194, mecr.
Step 21: Dodecanoyl-[acyl-carrier protein] + Malonyl-[acyl-carrier protein] => 3-Oxotetradecanoyl-[acp]. Dodecanoyl-[acyl-carrier protein] + Malonyl-[acyl-carrier protein] <=> 3-Oxotetradecanoyl-[acp] + CO2 + Acyl-carrier protein (R04726, EC 2.3.1.179, 2.3.1.85). Catalysed by fatty acid synthase, animal type: fasn; 3-oxoacyl-[acyl-carrier-protein] synthase II: oxsm.
Step 22: 3-Oxotetradecanoyl-[acp] <=> (3R)-3-Hydroxytetradecanoyl-[acyl-carrier protein]. (3R)-3-Hydroxytetradecanoyl-[acyl-carrier protein] + NADP+ <=> 3-Oxotetradecanoyl-[acp] + NADPH + H+ (R04566, EC 2.3.1.85, 1.1.1.-). Catalysed by fatty acid synthase, animal type: fasn; carbonyl reductase 4 / 3-oxoacyl-[acyl-carrier protein] reductase beta subunit: cbr4.
Step 23: (3R)-3-Hydroxytetradecanoyl-[acyl-carrier protein] <=> trans-Tetradec-2-enoyl-[acp]. (3R)-3-Hydroxytetradecanoyl-[acyl-carrier protein] <=> trans-Tetradec-2-enoyl-[acp] + H2O (R04568, EC 2.3.1.85). Catalysed by fatty acid synthase, animal type: fasn.
Step 24: trans-Tetradec-2-enoyl-[acp] <=> Tetradecanoyl-[acp]. Tetradecanoyl-[acp] + NADP+ <=> trans-Tetradec-2-enoyl-[acp] + NADPH + H+ (R04967, EC 2.3.1.85, 1.3.1.-). Catalysed by fatty acid synthase, animal type: fasn; mitochondrial enoyl-[acyl-carrier protein] reductase / trans-2-enoyl-CoA reductase: 105901194, mecr.
Step 25: Tetradecanoyl-[acp] + Malonyl-[acyl-carrier protein] => 3-Oxohexadecanoyl-[acp]. Tetradecanoyl-[acp] + Malonyl-[acyl-carrier protein] <=> 3-Oxohexadecanoyl-[acp] + CO2 + Acyl-carrier protein (R04968, EC 2.3.1.179, 2.3.1.85). Catalysed by fatty acid synthase, animal type: fasn; 3-oxoacyl-[acyl-carrier-protein] synthase II: oxsm.
Step 26: 3-Oxohexadecanoyl-[acp] <=> (3R)-3-Hydroxypalmitoyl-[acyl-carrier protein]. (3R)-3-Hydroxypalmitoyl-[acyl-carrier protein] + NADP+ <=> 3-Oxohexadecanoyl-[acp] + NADPH + H+ (R04543, EC 2.3.1.85, 1.1.1.-). Catalysed by fatty acid synthase, animal type: fasn; carbonyl reductase 4 / 3-oxoacyl-[acyl-carrier protein] reductase beta subunit: cbr4.
Step 27: (3R)-3-Hydroxypalmitoyl-[acyl-carrier protein] <=> trans-Hexadec-2-enoyl-[acp]. (3R)-3-Hydroxypalmitoyl-[acyl-carrier protein] <=> trans-Hexadec-2-enoyl-[acp] + H2O (R04544, EC 2.3.1.85). Catalysed by fatty acid synthase, animal type: fasn.
Step 28: trans-Hexadec-2-enoyl-[acp] <=> Hexadecanoyl-[acp]. Hexadecanoyl-[acp] + NADP+ <=> trans-Hexadec-2-enoyl-[acp] + NADPH + H+ (R04970, EC 2.3.1.85, 1.3.1.-). Catalysed by fatty acid synthase, animal type: fasn; mitochondrial enoyl-[acyl-carrier protein] reductase / trans-2-enoyl-CoA reductase: 105901194, mecr.

Fatty acid biosynthesis, initiation (module M00082, complete in this genome):
Step 1: Acetyl-CoA <=> Malonyl-CoA. ATP + Acetyl-CoA + HCO3- <=> ADP + Orthophosphate + Malonyl-CoA (R00742, EC 6.4.1.2). Catalysed by acetyl-CoA carboxylase / biotin carboxylase 2: acacb (105889968); acetyl-CoA carboxylase / biotin carboxylase 1: 105897182, acaca (105893609).
Step 2: Malonyl-CoA => Malonyl-[acyl-carrier protein]. Malonyl-CoA + Acyl-carrier protein <=> CoA + Malonyl-[acyl-carrier protein] (R01626, EC 2.3.1.39, 2.3.1.85). Catalysed by [acyl-carrier-protein] S-malonyltransferase: mcat (105900689); fatty acid synthase, animal type: fasn.
Step 3: From the substrate of step 1: Acetyl-CoA => Acetyl-[acyl-carrier protein]. Acetyl-CoA + Acyl-carrier protein <=> CoA + Acetyl-[acyl-carrier protein] (R01624, EC 2.3.1.85). Catalysed by fatty acid synthase, animal type: fasn.
Step 4: Acetyl-[acyl-carrier protein] + Malonyl-[acyl-carrier protein] => Acetoacetyl-[acp]. Reaction R04355 (fasn, oxsm), as in step 1 of module M00083.

Further reactions:
* Hexadecanoic acid => Palmitoyl-CoA. ATP + Hexadecanoic acid + CoA <=> AMP + Palmitoyl-CoA + Diphosphate (R01280, EC 6.2.1.3). Catalysed by long-chain-fatty-acid---CoA ligase: acsl5 (105911360), 105897386, acsl2 (105902711), acsl6 (105896486), acsl4a (105912486), acsl3b (122132123), acsl1a (105892601), acsl3a (122132363), acsl4b (105893204); long-chain-fatty-acid---CoA ligase: 105907541, acsbg2 (105900878), acsbg1 (105892397).
* Acyl-[acyl-carrier protein] + Malonyl-[acyl-carrier protein] => 3-Oxoacyl-[acyl-carrier protein]. Acyl-[acyl-carrier protein] + Malonyl-[acyl-carrier protein] <=> 3-Oxoacyl-[acyl-carrier protein] + CO2 + Acyl-carrier protein (R02768, EC 2.3.1.179). Catalysed by 3-oxoacyl-[acyl-carrier-protein] synthase II: oxsm.
* 3-Oxoacyl-[acyl-carrier protein] <=> (3R)-3-Hydroxyacyl-[acyl-carrier protein]. (3R)-3-Hydroxyacyl-[acyl-carrier protein] + NADP+ <=> 3-Oxoacyl-[acyl-carrier protein] + NADPH + H+ (R02767, EC 1.1.1.-). Catalysed by carbonyl reductase 4 / 3-oxoacyl-[acyl-carrier protein] reductase beta subunit: cbr4.
* trans-2,3-Dehydroacyl-[acyl-carrier protein] <=> Acyl-[acyl-carrier protein]. Acyl-[acyl-carrier protein] + NADP+ <=> trans-2,3-Dehydroacyl-[acyl-carrier protein] + NADPH + H+ (R01404, EC 1.3.1.-). Catalysed by fatty acid synthase, animal type: fasn; mitochondrial enoyl-[acyl-carrier protein] reductase / trans-2-enoyl-CoA reductase: 105901194, mecr.
* Hexadecanoyl-[acp] + Malonyl-[acyl-carrier protein] => 3-Oxostearoyl-[acp]. Hexadecanoyl-[acp] + Malonyl-[acyl-carrier protein] <=> 3-Oxostearoyl-[acp] + Acyl-carrier protein + CO2 (R07762, EC 2.3.1.179). Catalysed by 3-oxoacyl-[acyl-carrier-protein] synthase II: oxsm.
* Octanoyl-[acp] => Octanoic acid. Octanoyl-[acp] + H2O <=> Acyl-carrier protein + Octanoic acid (R08157, EC 3.1.2.21). Catalysed by medium-chain acyl-[acyl-carrier-protein] hydrolase: olah (105902009).
* Decanoyl-[acp] => Decanoic acid. Decanoyl-[acp] + H2O <=> Acyl-carrier protein + Decanoic acid (R08158, EC 3.1.2.21). Catalysed by medium-chain acyl-[acyl-carrier-protein] hydrolase: olah.
* Dodecanoyl-[acyl-carrier protein] => Dodecanoic acid. Dodecanoyl-[acyl-carrier protein] + H2O <=> Acyl-carrier protein + Dodecanoic acid (R04014, EC 3.1.2.21). Catalysed by medium-chain acyl-[acyl-carrier-protein] hydrolase: olah.
* Tetradecanoyl-[acp] => Tetradecanoic acid. Tetradecanoyl-[acp] + H2O <=> Acyl-carrier protein + Tetradecanoic acid (R08159, EC 3.1.2.14). Catalysed by fatty acid synthase, animal type: fasn.
* Hexadecanoyl-[acp] => Hexadecanoic acid. Hexadecanoyl-[acp] + H2O <=> Acyl-carrier protein + Hexadecanoic acid (R01706, EC 2.3.1.85). Catalysed by fatty acid synthase, animal type: fasn.
* Malonyl-CoA + Acetyl-CoA => Long-chain fatty acid. Acetyl-CoA + n Malonyl-CoA + 2n NADPH + 2n H+ <=> Long-chain fatty acid + n CO2 + 2n NADP+ + (n+1) CoA + n H2O (R05188, EC 2.3.1.85). Catalysed by fatty acid synthase, animal type: fasn.
* Long-chain fatty acid => Long-chain acyl-CoA. ATP + Long-chain fatty acid + CoA <=> AMP + Diphosphate + Long-chain acyl-CoA (R00390, EC 6.2.1.3). Catalysed by long-chain-fatty-acid---CoA ligase: acsl5, 105897386, acsl2, acsl6, acsl4a, acsl3b, acsl1a, acsl3a, acsl4b; long-chain-fatty-acid---CoA ligase: 105907541, acsbg2, acsbg1.
* Malonate => Malonyl-CoA. ATP + Malonate + CoA <=> AMP + Diphosphate + Malonyl-CoA (R12300, EC 6.2.1.76, 6.2.1.-). Catalysed by malonyl-CoA/methylmalonyl-CoA synthetase: acsf3 (105892910).
* Long-chain acyl-[acyl-carrier protein] => Long-chain fatty acid. Long-chain acyl-[acyl-carrier protein] + H2O <=> Acyl-carrier protein + Long-chain fatty acid (R12329, EC 3.1.2.21). Catalysed by medium-chain acyl-[acyl-carrier-protein] hydrolase: olah.

Other genes on the map:
* hsd17b8 (105909036): estradiol 17-beta-dehydrogenase 8 [K13370; EC 1.1.1.62, 1.1.1.239]

Compounds on the reference map, across all species:
Acetyl-CoA; Malonyl-CoA; Palmitoyl-CoA; Acyl-[acyl-carrier protein]; Acyl-carrier protein; Hexadecanoic acid; Malonate; Long-chain fatty acid; 3-Oxoacyl-[acyl-carrier protein]; trans-2,3-Dehydroacyl-[acyl-carrier protein]; (9Z)-Octadecenoic acid; Oleoyl-[acyl-carrier protein]; Malonyl-[acyl-carrier protein]; (3R)-3-Hydroxyacyl-[acyl-carrier protein]; Octadecanoic acid; Decanoic acid; Dodecanoic acid; Long-chain acyl-CoA; Acetyl-[acyl-carrier protein]; Octadecanoyl-[acyl-carrier protein]; cis-Dec-3-enoyl-[acp]; But-2-enoyl-[acyl-carrier protein]; (3R)-3-Hydroxybutanoyl-[acyl-carrier protein]; (3R)-3-Hydroxydecanoyl-[acyl-carrier protein]; (3R)-3-Hydroxyoctanoyl-[acyl-carrier protein]; (3R)-3-Hydroxypalmitoyl-[acyl-carrier protein]; (3R)-3-Hydroxytetradecanoyl-[acyl-carrier protein]; Dodecanoyl-[acyl-carrier protein]; Acetoacetyl-[acp]; Butyryl-[acp]; 3-Oxohexanoyl-[acp]; (3R)-3-Hydroxyhexanoyl-[acyl-carrier protein]; trans-Hex-2-enoyl-[acp]; Hexanoyl-[acp]; 3-Oxooctanoyl-[acp]; trans-Oct-2-enoyl-[acp]; Octanoyl-[acp]; 3-Oxodecanoyl-[acp]; trans-Dec-2-enoyl-[acp]; Decanoyl-[acp]; 3-Oxododecanoyl-[acp]; (3R)-3-Hydroxydodecanoyl-[acyl-carrier protein]; trans-Dodec-2-enoyl-[acp]; 3-Oxotetradecanoyl-[acp]; trans-Tetradec-2-enoyl-[acp]; Tetradecanoyl-[acp]; 3-Oxohexadecanoyl-[acp]; trans-Hexadec-2-enoyl-[acp]; Hexadecanoyl-[acp]; Octanoic acid; Tetradecanoic acid; (9Z)-Hexadecenoic acid; 3-Oxostearoyl-[acp]; (3R)-3-Hydroxyoctadecanoyl-[acyl-carrier protein]; (2E)-Octadecenoyl-[acp]; Hexadecenoyl-[acyl-carrier protein]; Long-chain acyl-[acyl-carrier protein]; n-7 Unsaturated acyl-[acyl-carrier protein]

Modules complete in this genome:
* beta-Oxidation, acyl-CoA synthesis (M00086)
* Fatty acid biosynthesis, initiation (M00082)
* Fatty acid biosynthesis, elongation (M00083)

Related pathways:
* Citrate cycle (TCA cycle); Fatty acid elongation; Fatty acid degradation; beta-Alanine metabolism; Glycerolipid metabolism; Glycerophospholipid metabolism; Pyruvate metabolism; Lipoic acid metabolism
